Organism: Xenopus tropicalis

Receptors in cell-cell communication lists:
notch1 (Neurogenic locus notch homolog protein 1): listed by ConnectomeDB2025; inferred from the human pair; PMID 21419176

Ligand: dlk2